A KEGG organism pathway
Organism: Andreesenella acetica (Prokaryotes > Bacteria > Clostridia > Andreesenella)
The steps and any description are KEGG's general ones. This genome's genes are matched to them by orthology.

## Reactions
5-Aminopentanoate <=> 5-Oxopentanoate. 5-Aminopentanoate + 2-Oxoglutarate <=> 5-Oxopentanoate + L-Glutamate (R02274, EC 2.6.1.48). Catalysed by 4-aminobutyrate aminotransferase / (S)-3-amino-2-methylpropionate transaminase / 5-aminovalerate transaminase: gabT (CACET_c16170).
Acetoacetyl-CoA => Acetyl-CoA. 2 Acetyl-CoA <=> CoA + Acetoacetyl-CoA (R00238, EC 2.3.1.9). Catalysed by acetyl-CoA C-acetyltransferase: thlA (CACET_c04300).
Enzyme N6-(dihydrolipoyl)lysine => Enzyme N6-(lipoyl)lysine. Enzyme N6-(dihydrolipoyl)lysine + NAD+ <=> Enzyme N6-(lipoyl)lysine + NADH + H+ (R07618, EC 1.8.1.4). Catalysed by dihydrolipoyl dehydrogenase: pdhD (CACET_c05010), lpdA (CACET_c10270).
Cadaverine => 5-Aminopentanal. Cadaverine + 2-Oxoglutarate <=> 5-Aminopentanal + L-Glutamate (R12214, EC 2.6.1.82). Catalysed by putrescine aminotransferase: patA (CACET_c35030).
L-Lysine <=> (3S)-3,6-Diaminohexanoate (R00461, EC 5.4.3.2). Catalysed by lysine 2,3-aminomutase: kamA2 (CACET_c36840).
(S)-5-Amino-3-oxohexanoic acid => Acetoacetate + L-3-Aminobutyryl-CoA. (S)-5-Amino-3-oxohexanoic acid + Acetyl-CoA <=> L-3-Aminobutyryl-CoA + Acetoacetate (R10564, EC 2.3.1.247). Catalysed by 3-keto-5-aminohexanoate cleavage enzyme: kce (CACET_c04310), CACET_c30610.
Acetoacetate + Butanoyl-CoA => Acetoacetyl-CoA. Butanoyl-CoA + Acetoacetate <=> Butanoic acid + Acetoacetyl-CoA (R01365, EC 2.8.3.9). Catalysed by acetate CoA/acetoacetate CoA-transferase alpha subunit: ctfA (CACET_c04240); acetate CoA/acetoacetate CoA-transferase beta subunit: ctfB (CACET_c04250).
(2R,5S)-2,5-Diaminohexanoate <=> 2-Amino-5-oxohexanoate. (2R,5S)-2,5-Diaminohexanoate + H2O + NAD+ <=> 2-Amino-5-oxohexanoate + Ammonia + NADH + H+ (R04687, EC 1.4.1.12). Catalysed by 2,4-diaminopentanoate dehydrogenase: dapB2 (CACET_c17480).
(2R,5S)-2,5-Diaminohexanoate <=> 2-Amino-5-oxohexanoate. (2R,5S)-2,5-Diaminohexanoate + H2O + NADP+ <=> 2-Amino-5-oxohexanoate + Ammonia + NADPH + H+ (R04688, EC 1.4.1.12). Catalysed by 2,4-diaminopentanoate dehydrogenase: dapB2.

This pathway is Lysine degradation - Andreesenella acetica.
KEGG pathway cace00310
Class: Metabolism > Amino acid metabolism
